Peptidoglycan biosynthesis in Seohaeicola zhoushanensis

Class: Cell wall biogenesis. Proteins placed by automatic annotation (unreviewed entries).

Member: D-alanine--D-alanine ligase (EC 6.3.2.4). Genes: ddl (GCM10017056_45590, A0A8J3H2P6)
  2 D-alanine + ATP = D-alanyl-D-alanine + ADP + phosphate + H(+) [RHEA:11224]
Member: UDP-N-acetylmuramate dehydrogenase (EC 1.3.1.98). Genes: murB (GCM10017056_45580, A0A8J3H2I6)
  UDP-N-acetyl-alpha-D-muramate + NADP(+) = UDP-N-acetyl-3-O-(1-carboxyvinyl)-alpha-D-glucosamine + NADPH + H(+) [RHEA:12248]
Member: glutamate racemase (EC 5.1.1.3). Genes: murI (GCM10017056_18270, A0A8J3GW48)
  L-glutamate = D-glutamate [RHEA:12813]
Member: UDP-N-acetylmuramoyl-L-alanine--D-glutamate ligase (EC 6.3.2.9). Genes: murD (GCM10017056_23460, A0A8J3M812)
  UDP-N-acetyl-alpha-D-muramoyl-L-alanine + D-glutamate + ATP = UDP-N-acetyl-alpha-D-muramoyl-L-alanyl-D-glutamate + ADP + phosphate + H(+) [RHEA:16429]
Member: UDP-N-acetylglucosamine 1-carboxyvinyltransferase (EC 2.5.1.7). Genes: murA (GCM10017056_10960, A0A8J3GUU4)
  phosphoenolpyruvate + UDP-N-acetyl-alpha-D-glucosamine = UDP-N-acetyl-3-O-(1-carboxyvinyl)-alpha-D-glucosamine + phosphate [RHEA:18681]
Member: UDP-N-acetylmuramate--L-alanine ligase (EC 6.3.2.8). Genes: murC (GCM10017056_45540, A0A8J3H129)
  UDP-N-acetyl-alpha-D-muramate + L-alanine + ATP = UDP-N-acetyl-alpha-D-muramoyl-L-alanine + ADP + phosphate + H(+) [RHEA:23372]
Member: UDP-N-acetylmuramoyl-L-alanyl-D-glutamate--2,6-diaminopimelate ligase (EC 6.3.2.13). Genes: murE (GCM10017056_15380, A0A8J3M760)
  UDP-N-acetyl-alpha-D-muramoyl-L-alanyl-D-glutamate + meso-2,6-diaminopimelate + ATP = UDP-N-acetyl-alpha-D-muramoyl-L-alanyl-gamma-D-glutamyl-meso-2,6-diaminopimelate + ADP + phosphate + H(+) [RHEA:23676]
Member: peptidoglycan glycosyltransferase (EC 2.4.99.28). Genes: MrcB (GCM10017056_02560, A0A8J3GTD2), mtgA (GCM10017056_07820, A0A8J3GV14), GCM10017056_11650 (A0A8J3GVZ5), rodA (GCM10017056_23080, A0A8J3GXZ7), mrcA (GCM10017056_46170, A0A8J3H0X7)
  [GlcNAc-(1->4)-Mur2Ac(oyl-L-Ala-gamma-D-Glu-L-Lys-D-Ala-D-Ala)](n)-di-trans,octa-cis-undecaprenyl diphosphate + beta-D-GlcNAc-(1->4)-Mur2Ac(oyl-L-Ala-gamma-D-Glu-L-Lys-D-Ala-D-Ala)-di-trans,octa-cis-undecaprenyl diphosphate = [GlcNAc-(1->4)-Mur2Ac(oyl-L-Ala-gamma-D-Glu-L-Lys-D-Ala-D-Ala)](n+1)-di-trans,octa-cis-undecaprenyl diphosphate + di-trans,octa-cis-undecaprenyl diphosphate + H(+) [RHEA:23708]
Member: UDP-N-acetylmuramoyl-tripeptide--D-alanyl-D-alanine ligase (EC 6.3.2.10). Genes: murF (GCM10017056_15390, A0A8J3GVT7)
  D-alanyl-D-alanine + UDP-N-acetyl-alpha-D-muramoyl-L-alanyl-gamma-D-glutamyl-meso-2,6-diaminopimelate + ATP = UDP-N-acetyl-alpha-D-muramoyl-L-alanyl-gamma-D-glutamyl-meso-2,6-diaminopimeloyl-D-alanyl-D-alanine + ADP + phosphate + H(+) [RHEA:28374]
Member: phospho-N-acetylmuramoyl-pentapeptide-transferase (EC 2.7.8.13). Genes: mraY (GCM10017056_15400, A0A8J3GWS2)
  UDP-N-acetyl-alpha-D-muramoyl-L-alanyl-gamma-D-glutamyl-meso-2,6-diaminopimeloyl-D-alanyl-D-alanine + di-trans,octa-cis-undecaprenyl phosphate = di-trans,octa-cis-undecaprenyl diphospho-N-acetyl-alpha-D-muramoyl-L-alanyl-D-glutamyl-meso-2,6-diaminopimeloyl-D-alanyl-D-alanine + UMP [RHEA:28386]
Member: undecaprenyldiphospho-muramoylpentapeptide beta-N-acetylglucosaminyltransferase (EC 2.4.1.227). Genes: murG (GCM10017056_45530, A0A8J3MAR1)
  di-trans,octa-cis-undecaprenyl diphospho-N-acetyl-alpha-D-muramoyl-L-alanyl-D-glutamyl-meso-2,6-diaminopimeloyl-D-alanyl-D-alanine + UDP-N-acetyl-alpha-D-glucosamine = di-trans,octa-cis-undecaprenyl diphospho-[N-acetyl-alpha-D-glucosaminyl-(1->4)]-N-acetyl-alpha-D-muramoyl-L-alanyl-D-glutamyl-meso-2,6-diaminopimeloyl-D-alanyl-D-alanine + UDP + H(+) [RHEA:31227]
Other members. Genes: GCM10017056_04140 (A0A8J3GTT3), GCM10017056_02680 (A0A8J3GTX6), GCM10017056_14390 (A0A8J3GWE1), GCM10017056_25450 (A0A8J3GYT4), GCM10017056_27140 (A0A8J3GYY3), GCM10017056_04120 (A0A8J3M3X4), GCM10017056_12960 (A0A8J3M6A1), GCM10017056_32000 (A0A8J3M8B9), mviN (GCM10017056_38320, A0A8J3M8X0), dacC (GCM10017056_32030, A0A8J3M9A8)
